Efferocytosis - Allosaccharopolyspora coralli
KEGG pathway sace04148
Organism: Allosaccharopolyspora coralli (Prokaryotes > Bacteria > Actinomycetota > Allosaccharopolyspora)
Projected from a reference pathway through KEGG orthologs, so not all of it need apply to this organism.
Class: Cellular Processes > Transport and catabolism

## Genes
GIY23_01715: arginase family protein [K01476; EC 3.5.3.1]
GIY23_05535: ornithine decarboxylase [K01581; EC 4.1.1.17]
